A KEGG organism pathway
Organism: Musca domestica (house fly) (Eukaryotes > Animals > Insects > Diptera)
Projected from a reference pathway through KEGG orthologs, so not all of it need apply to this organism.

Interactions and regulation (reference wiring, genes placed by orthology)
por activates Wnt5 group (Wnt5, Wnt6, wg, 101899630 [WNT8], 101899797 [WNT8], 101899971 [WNT8], 131800358 [WNT8], 131806532 [WNT8], 131806533 [WNT8], 105262002 [WNT1]).
Wnt5 group activates fz2 group (fz2, 101898966 [FZD4], 131802614 [FZD4], 101887479 [FZD1_7], 101898558 [FZD1_7], 101896814 [FZDN], 131802369 [FZDN]) and arr.
arr binds fz2 group.
fz2 group acts indirectly on 101897435 [DVL]/131802636 [DVL].
101897435 [DVL]/131802636 [DVL] inhibits 101897532 [GSK3B].
101897435 [DVL]/131802636 [DVL] binds CkIIbeta/101895853 [CSNK2A]/101896040 [CSNK2A].
101897532 [GSK3B] inhibits arm by phosphorylation.
arm activates 101891022 [TCF7L2]/131800416 [TCF7L2].
101891022 [TCF7L2]/131800416 [TCF7L2] induces expression of Myc and Jra.
Notum inhibits Wnt5 group.
Pka-C1 binds Psn.
Pka-C1 inhibits 101897532 [GSK3B].
Pka-C1 phosphorylates arm.
Psn activates arm.
101888743 [CSNK1A]/131804624 [CSNK1A] binds Axn and arm.
Axn binds dco, 101897435 [DVL]/131802636 [DVL], 101897532 [GSK3B], 101895218 [APC]/131801549 [APC] and arm.
101895218 [APC]/131801549 [APC] binds arm and 101897435 [DVL]/131802636 [DVL].
101894707 [LZTS2] inhibits arm.
Tak1 phosphorylates nmo.
nmo inhibits 101891022 [TCF7L2]/131800416 [TCF7L2] by phosphorylation.
Sirt1 inhibits arm.
pont binds 101891022 [TCF7L2]/131800416 [TCF7L2] and arm.
Med activates 101891022 [TCF7L2]/131800416 [TCF7L2].
101894311 [EP300]/131801857 [EP300] binds 101891022 [TCF7L2]/131800416 [TCF7L2].
shf inhibits Wnt5 group.
nkd/101898929 [NKD] activates 101897435 [DVL]/131802636 [DVL].
nkd/101898929 [NKD] inhibits 101897435 [DVL]/131802636 [DVL].
101897435 [DVL]/131802636 [DVL] acts indirectly on Rac2 group (Rac2, RhoL, Mtl, Rac1, 131806997 [RAC1]).
101897435 [DVL]/131802636 [DVL] binds 101887426 [VANGL]/131803908 [VANGL] and pk group (pk, 101894265 [PRICKLE], 101896748 [PRICKLE], 131804024 [PRICKLE]).
pk group binds 101887426 [VANGL]/131803908 [VANGL].
Rac2 group activates bsk/101896705 [JNK].
101895218 [APC]/131801549 [APC] binds 101898001 [SKP1]/131805003 [SKP1].
101898001 [SKP1]/131805003 [SKP1] binds ebi.
ebi binds 101895218 [APC]/131801549 [APC].
ebi ubiquitinates arm.
sina binds arm.
slmb ubiquitinates arm.
slmb binds 101898001 [SKP1]/131805003 [SKP1].
101898001 [SKP1]/131805003 [SKP1] binds Cul1.
Cul1 binds 101897666 [RBX1]/101900642 [RBX1]/131800338 [RBX1].
CtBP inhibits 101891022 [TCF7L2]/131800416 [TCF7L2].
gro inhibits 101891022 [TCF7L2]/131800416 [TCF7L2].
101900275 [CTNND2]/131802817 [CTNND2] inhibits 101891022 [TCF7L2]/131800416 [TCF7L2].
101900695 [RHOA]/131801357 [RHOA] acts indirectly on bsk/101896705 [JNK].
101900695 [RHOA]/131801357 [RHOA] dissociates from DAAM.
DAAM binds 101897435 [DVL]/131802636 [DVL].
fz2 group binds dlp, Ror and dnt/Drl-2/drl.
Wnt5 activates fz2 group.
fz2 group acts indirectly on norpA/Plc21C.
norpA/Plc21C is linked to CaMKII, 101890783 [PPP3C] group (101890783 [PPP3C], 101891023 [PPP3C], 101900422 [PPP3C], 101894267 [PPP3R], 131801628 [PPP3R]) and Pkc53E/inaC via Calcium cation.

Genes
por (101890144): protein-serine O-palmitoleoyltransferase porcupine [K00181; EC 2.3.1.250]
wg (101888781): protein wingless [K03209]
105262002: protein wingless-like [K03209]
Wnt5 (101892275): protein Wnt-5 [K00444]
Wnt6 (101898284): protein Wnt-6 [K00445]
101899630: wnt inhibitor of Dorsal protein-like [K00714]
101899797: wnt inhibitor of Dorsal protein-like [K00714]
101899971: wnt inhibitor of Dorsal protein-like [K00714]
131800358: wnt inhibitor of Dorsal protein-like [K00714]
131806532: wnt inhibitor of Dorsal protein-like [K00714]
131806533: wnt inhibitor of Dorsal protein-like [K00714]
Notum (101891445): palmitoleoyl-protein carboxylesterase NOTUM [K19882; EC 3.1.1.98]
shf (101898231): protein shifted isoform X1 [K01691]
dally (101898792): division abnormally delayed protein [K02306]
101887479: frizzled-like [K02432]
101898558: frizzled-like [K02432]
101898966: frizzled-4 isoform X2 [K02354]
131802614: frizzled-4-like isoform X1 [K02354]
fz2 (101897391): frizzled-2 [K02375]
101896814: frizzled-3 [K04690]
131802369: LOW QUALITY PROTEIN: frizzled-3-like [K04690]
arr (101888085): low-density lipoprotein receptor-related protein 6 [K03068]
dco (101899464): discs overgrown protein kinase [K08960; EC 2.7.11.1]
101897435: segment polarity protein dishevelled [K02353]
131802636: segment polarity protein dishevelled-like [K02353]
101895853: LOW QUALITY PROTEIN: casein kinase II subunit alpha-like [K03097; EC 2.7.11.1]
101896040: LOW QUALITY PROTEIN: casein kinase II subunit alpha [K03097; EC 2.7.11.1]
CkIIbeta (101901257): casein kinase II subunit beta isoform X3 [K03115]
101898929: protein naked cuticle [K03213]
nkd (131803114): protein naked cuticle [K03213]
101897532: uncharacterized protein LOC101897532 isoform X1 [K03083; EC 2.7.11.26]
arm (101899911): armadillo segment polarity protein [K02105]
Axn (101894228): axin isoform X1 [K02157]
101895218: LOW QUALITY PROTEIN: adenomatous polyposis coli homolog [K02085]
131801549: LOW QUALITY PROTEIN: uncharacterized protein LOC131801549 [K02085]
101888743: casein kinase I [K08957; EC 2.7.11.1]
131804624: casein kinase I [K08957; EC 2.7.11.1]
101891022: protein pangolin, isoforms A/H/I/S [K04491]
131800416: protein pangolin, isoforms A/H/I/S-like [K04491]
101894707: uncharacterized protein DDB_G0283357 isoform X1 [K26471]
Cby (101897925): protein chibby homolog 1 [K23402]
101898436: colorectal mutant cancer protein isoform X1 [K26734]
Sirt1 (101899580): NAD-dependent histone deacetylase sirtuin-1 [K11411; EC 2.3.1.286]
CtBP (101890245): C-terminal-binding protein isoform X1 [K04496; EC 1.1.1.428]
gro (101899197): protein groucho isoform X4 [K04497]
101900275: catenin delta-2 [K23491]
131802817: LOW QUALITY PROTEIN: catenin delta-2-like [K23491]
101894311: LOW QUALITY PROTEIN: histone acetyltransferase p300 [K04498; EC 2.3.1.48]
131801857: histone acetyltransferase p300-like isoform X1 [K04498; EC 2.3.1.48]
pont (101897305): ruvB-like helicase 1 [K04499; EC 5.6.2.4]
Med (101896100): mothers against decapentaplegic homolog 4 isoform X1 [K04501]
Smox (101890260): mothers against decapentaplegic homolog 3 [K23605]
Tak1 (101898114): mitogen-activated protein kinase kinase kinase 7 isoform X1 [K04427; EC 2.7.11.25]
nmo (101898556): serine/threonine-protein kinase NLK isoform X2 [K04468; EC 2.7.11.24]
Myc (101887976): myc protein [K04377]
Jra (101896731): transcription factor Jra isoform X1 [K04448]
Psn (101890341): presenilin homolog isoform X1 [K04505; EC 3.4.23.-]
Pka-C1 (101888109): cAMP-dependent protein kinase catalytic subunit 1 [K04345; EC 2.7.11.11]
sina (101894291): E3 ubiquitin-protein ligase sina [K04506; EC 2.3.2.27]
101898001: S-phase kinase-associated protein 1 [K03094]
131805003: S-phase kinase-associated protein 1-like [K03094]
ebi (101893540): F-box-like/WD repeat-containing protein ebi [K04508]
slmb (101893248): F-box/WD repeat-containing protein 11 isoform X1 [K03362]
Cul1 (101893739): cullin homolog 1 [K03347]
101897666: RING-box protein 1A [K03868; EC 2.3.2.32]
101900642: RING-box protein 1A [K03868; EC 2.3.2.32]
131800338: RING-box protein 1A [K03868; EC 2.3.2.32]
101897675: protocadherin-like wing polarity protein stan [K04600]
131801621: protocadherin-like wing polarity protein stan [K04600]
101887426: vang-like protein 2-B [K04510]
131803908: vang-like protein 2-B [K04510]
101894265: protein espinas [K04511]
101896748: protein prickle [K04511]
pk (131800400): protein prickle isoform X1 [K04511]
131804024: protein espinas-like [K04511]
DAAM (101889038): disheveled-associated activator of morphogenesis 1 isoform X1 [K04512]
101900695: ras-like GTP-binding protein Rho1 isoform X1 [K04513]
131801357: ras-like GTP-binding protein Rho1 isoform X1 [K04513]
Rac2 (101893580): ras-related protein Rac2 [K04392]
RhoL (101897174): ras-like GTP-binding protein RhoL [K04392]
Mtl (101898196): ras-related C3 botulinum toxin substrate 1 isoform X2 [K04392]
Rac1 (101900181): ras-related protein Rac1 [K04392]
131806997: ras-related C3 botulinum toxin substrate 1-like [K04392]
101896705: stress-activated protein kinase JNK-like [K04440; EC 2.7.11.24]
bsk (101900990): stress-activated protein kinase JNK [K04440; EC 2.7.11.24]
dlp (101897615): glypican-4 [K08110]
Ror (101892762): tyrosine-protein kinase transmembrane receptor Ror isoform X3 [K05122; EC 2.7.10.1]
dnt (101890652): tyrosine-protein kinase Dnt [K05128; EC 2.7.10.1]
Drl-2 (101897880): tyrosine-protein kinase Dnt isoform X1 [K05128; EC 2.7.10.1]
drl (101900851): tyrosine-protein kinase Drl [K05128; EC 2.7.10.1]
norpA (101890926): 1-phosphatidylinositol 4,5-bisphosphate phosphodiesterase isoform X1 [K05858; EC 3.1.4.11]
Plc21C (101896046): 1-phosphatidylinositol 4,5-bisphosphate phosphodiesterase classes I and II isoform X3 [K05858; EC 3.1.4.11]
CaMKII (101888482): calcium/calmodulin-dependent protein kinase type II alpha chain [K04515; EC 2.7.11.17]
101890783: serine/threonine-protein phosphatase 2B catalytic subunit 2 [K04348; EC 3.1.3.16]
101891023: serine/threonine-protein phosphatase 2B catalytic subunit 3 [K04348; EC 3.1.3.16]
101900422: serine/threonine-protein phosphatase 2B catalytic subunit 1 isoform X1 [K04348; EC 3.1.3.16]
101894267: calcineurin subunit B type 1 [K06268]
131801628: calcineurin subunit B type 1 [K06268]
Pkc53E (101894476): protein kinase C, brain isozyme isoform X2 [K02677; EC 2.7.11.13]
inaC (101894312): protein kinase C, eye isozyme [K19662; EC 2.7.11.13]

Name of this pathway: Wnt signaling pathway - Musca domestica (house fly)
KEGG pathway mde04310
Class: Environmental Information Processing > Signal transduction

Wnt proteins are secreted morphogens that are required for basic developmental processes, such as cell-fate specification, progenitor-cell proliferation and the control of asymmetric cell division, in many different species and organs. There are at least three different Wnt pathways: the canonical pathway, the planar cell polarity (PCP) pathway and the Wnt/Ca2+ pathway. In the canonical Wnt pathway, the major effect of Wnt ligand binding to its receptor is the stabilization of cytoplasmic beta-catenin through inhibition of the bea-catenin degradation complex. Beta-catenin is then free to enter the nucleus and activate Wnt-regulated genes through its interaction with TCF (T-cell factor) family transcription factors and concomitant recruitment of coactivators. Planar cell polarity (PCP) signaling leads to the activation of the small GTPases RHOA (RAS homologue gene-family member A) and RAC1, which activate the stress kinase JNK (Jun N-terminal kinase) and ROCK (RHO-associated coiled-coil-containing protein kinase 1) and leads to remodelling of the cytoskeleton and changes in cell adhesion and motility. WNT-Ca2+ signalling is mediated through G proteins and phospholipases and leads to transient increases in cytoplasmic free calcium that subsequently activate the kinase PKC (protein kinase C) and CAMKII (calcium calmodulin mediated kinase II) and the phosphatase calcineurin.
